Organism: Trifolium pratense
Source: MapMan bin assignment (PLAZA 5.0)

C2C2 transcription factor superfamily (91):
TPR.G1087, TPR.G11282, TPR.G11559, TPR.G11582, TPR.G11969, TPR.G13101, TPR.G13166, TPR.G13847, TPR.G14471, TPR.G14600, TPR.G1493, TPR.G15109, TPR.G15499, TPR.G15915, TPR.G16223, TPR.G16243, TPR.G16334, TPR.G16523, TPR.G1666, TPR.G16825, TPR.G1834, TPR.G18755, TPR.G18858, TPR.G18954, TPR.G1905,
TPR.G2019, TPR.G21090, TPR.G22280, TPR.G23303, TPR.G2348, TPR.G2368, TPR.G24137, TPR.G24243, TPR.G24515, TPR.G25321, TPR.G25765, TPR.G26495, TPR.G27468, TPR.G2789, TPR.G2843, TPR.G28810, TPR.G29056, TPR.G2966, TPR.G29711, TPR.G29841, TPR.G30331, TPR.G30333, TPR.G30338, TPR.G30871, TPR.G31039,
TPR.G31194, TPR.G31423, TPR.G3199, TPR.G32196, TPR.G32215, TPR.G32301, TPR.G32537, TPR.G32690, TPR.G32975, TPR.G33368, TPR.G33610, TPR.G33627, TPR.G34025, TPR.G34204, TPR.G34276, TPR.G34394, TPR.G34789, TPR.G35012, TPR.G35459, TPR.G37676, TPR.G38485, TPR.G38832, TPR.G39104, TPR.G39203, TPR.G39254,
TPR.G4147, TPR.G4209, TPR.G4635, TPR.G4741, TPR.G4924, TPR.G4969, TPR.G5295, TPR.G5625, TPR.G5748, TPR.G5866, TPR.G6039, TPR.G6146, TPR.G8090, TPR.G8806, TPR.G8875, TPR.G893

Transcription factor (4):
TPR.G23561, TPR.G34547, TPR.G37576, TPR.G4664

Transcription factor (7):
TPR.G12198 TPR.G1510 TPR.G18848 TPR.G2217 TPR.G22218 TPR.G33784 TPR.G5087

Transcription factor (58):
TPR.G10564, TPR.G14048, TPR.G15069, TPR.G1720, TPR.G1776, TPR.G18799, TPR.G18812, TPR.G1919, TPR.G19218, TPR.G19873, TPR.G20270, TPR.G20950, TPR.G20962, TPR.G21262, TPR.G21328, TPR.G22563, TPR.G23599, TPR.G23608, TPR.G23621, TPR.G23625, TPR.G23630, TPR.G23633, TPR.G23859, TPR.G24214, TPR.G26992,
TPR.G27259, TPR.G27519, TPR.G27580, TPR.G30805, TPR.G30896, TPR.G31343, TPR.G3168, TPR.G31990, TPR.G33332, TPR.G33544, TPR.G34305, TPR.G34859, TPR.G35133, TPR.G35717, TPR.G36033, TPR.G36646, TPR.G36756, TPR.G37407, TPR.G37546, TPR.G37966, TPR.G39098, TPR.G4061, TPR.G5027, TPR.G5555, TPR.G5568,
TPR.G5605, TPR.G5637, TPR.G5953, TPR.G6555, TPR.G8507, TPR.G8575, TPR.G9400, TPR.G9581

Transcription factor (25):
TPR.G13712, TPR.G10245, TPR.G6752, TPR.G14328, TPR.G3565, TPR.G6651, TPR.G5688, TPR.G3732, TPR.G25721, TPR.G9465, TPR.G39485, TPR.G25375, TPR.G141, TPR.G7108, TPR.G12021, TPR.G11851, TPR.G16413, TPR.G26120, TPR.G19115, TPR.G19270, TPR.G11814, TPR.G22836, TPR.G10753, TPR.G8088, TPR.G24203

Transcription factor (127):
TPR.G10913, TPR.G11026, TPR.G11774, TPR.G11900, TPR.G11908, TPR.G11923, TPR.G11928, TPR.G11946, TPR.G12455, TPR.G13628, TPR.G1441, TPR.G14547, TPR.G14676, TPR.G14686, TPR.G14754, TPR.G14775, TPR.G15529, TPR.G15860, TPR.G15867, TPR.G16090, TPR.G16769, TPR.G16914, TPR.G16989, TPR.G17401, TPR.G17576,
TPR.G1763, TPR.G17772, TPR.G18368, TPR.G1873, TPR.G1875, TPR.G19072, TPR.G19672, TPR.G19679, TPR.G1976, TPR.G1977, TPR.G1994, TPR.G20527, TPR.G20671, TPR.G20849, TPR.G21020, TPR.G21138, TPR.G21300, TPR.G21606, TPR.G22017, TPR.G22975, TPR.G23204, TPR.G23386, TPR.G23402, TPR.G23667, TPR.G23685,
TPR.G23696, TPR.G2385, TPR.G24006, TPR.G24303, TPR.G24395, TPR.G24459, TPR.G24463, TPR.G24469, TPR.G25503, TPR.G25555, TPR.G25942, TPR.G26403, TPR.G26737, TPR.G27033, TPR.G27382, TPR.G27383, TPR.G27721, TPR.G28062, TPR.G28086, TPR.G2836, TPR.G28442, TPR.G28644, TPR.G28742, TPR.G28821, TPR.G28961,
TPR.G29785, TPR.G29984, TPR.G30022, TPR.G30557, TPR.G31198, TPR.G314, TPR.G31436, TPR.G31509, TPR.G31854, TPR.G32449, TPR.G3342, TPR.G34133, TPR.G34558, TPR.G34895, TPR.G35197, TPR.G35738, TPR.G36394, TPR.G36670, TPR.G3675, TPR.G37109, TPR.G37589, TPR.G37724, TPR.G37734, TPR.G37782, TPR.G37817,
TPR.G37862, TPR.G37973, TPR.G38478, TPR.G38506, TPR.G3858, TPR.G3865, TPR.G39248, TPR.G39721, TPR.G4586, TPR.G4866, TPR.G546, TPR.G547, TPR.G6617, TPR.G6633, TPR.G6763, TPR.G7340, TPR.G7343, TPR.G7571, TPR.G7598, TPR.G8340, TPR.G8462, TPR.G8735, TPR.G9054, TPR.G9249, TPR.G9379,
TPR.G9493, TPR.G9592

Transcription factor (129):
TPR.G1055, TPR.G11174, TPR.G11179, TPR.G11554, TPR.G11888, TPR.G1249, TPR.G12851, TPR.G13180, TPR.G13290, TPR.G13949, TPR.G14018, TPR.G14263, TPR.G15490, TPR.G15534, TPR.G15996, TPR.G16059, TPR.G16390, TPR.G16961, TPR.G17240, TPR.G1804, TPR.G18085, TPR.G18095, TPR.G18262, TPR.G18366, TPR.G1856,
TPR.G18627, TPR.G18680, TPR.G18899, TPR.G19084, TPR.G19145, TPR.G19279, TPR.G19673, TPR.G19675, TPR.G20280, TPR.G2047, TPR.G21000, TPR.G21037, TPR.G21040, TPR.G21104, TPR.G21461, TPR.G21463, TPR.G22344, TPR.G22367, TPR.G22631, TPR.G22726, TPR.G22848, TPR.G22890, TPR.G23072, TPR.G23120, TPR.G23570,
TPR.G23866, TPR.G23982, TPR.G2418, TPR.G24464, TPR.G25888, TPR.G25890, TPR.G25952, TPR.G26396, TPR.G26695, TPR.G26995, TPR.G27085, TPR.G27236, TPR.G28467, TPR.G28470, TPR.G2849, TPR.G28581, TPR.G28757, TPR.G29067, TPR.G29926, TPR.G30332, TPR.G30708, TPR.G3118, TPR.G31262, TPR.G31526, TPR.G31718,
TPR.G32623, TPR.G33022, TPR.G33722, TPR.G33745, TPR.G34061, TPR.G34065, TPR.G34258, TPR.G34345, TPR.G34567, TPR.G3475, TPR.G34812, TPR.G34885, TPR.G36742, TPR.G3685, TPR.G37148, TPR.G37285, TPR.G37445, TPR.G37574, TPR.G37582, TPR.G37585, TPR.G3766, TPR.G37695, TPR.G37752, TPR.G3802, TPR.G3824,
TPR.G38346, TPR.G38824, TPR.G39156, TPR.G4039, TPR.G4074, TPR.G4577, TPR.G4872, TPR.G4958, TPR.G4979, TPR.G5100, TPR.G5135, TPR.G5581, TPR.G5967, TPR.G6040, TPR.G6182, TPR.G6585, TPR.G6886, TPR.G7061, TPR.G7821, TPR.G8172, TPR.G8217, TPR.G8383, TPR.G8452, TPR.G8579, TPR.G9047,
TPR.G9290, TPR.G9811, TPR.G9977, TPR.G9997

Transcription factor (33):
TPR.G10694, TPR.G14163, TPR.G14423, TPR.G14619, TPR.G14647, TPR.G15543, TPR.G16508, TPR.G17575, TPR.G1791, TPR.G18212, TPR.G19040, TPR.G1936, TPR.G20256, TPR.G25625, TPR.G2769, TPR.G27748, TPR.G30055, TPR.G30139, TPR.G30345, TPR.G31, TPR.G32253, TPR.G3329, TPR.G33955, TPR.G34650, TPR.G35517,
TPR.G35662, TPR.G37341, TPR.G37533, TPR.G3788, TPR.G38054, TPR.G4857, TPR.G9190, TPR.G9472

Transcription factor (96):
TPR.G10074, TPR.G10156, TPR.G10167, TPR.G11056, TPR.G1138, TPR.G11936, TPR.G11979, TPR.G12090, TPR.G12799, TPR.G12928, TPR.G1362, TPR.G13661, TPR.G14244, TPR.G14312, TPR.G1472, TPR.G15130, TPR.G15980, TPR.G16452, TPR.G17151, TPR.G17215, TPR.G17345, TPR.G18282, TPR.G18702, TPR.G18969, TPR.G19750,
TPR.G20873, TPR.G21064, TPR.G21263, TPR.G21405, TPR.G21575, TPR.G23152, TPR.G23359, TPR.G2341, TPR.G23500, TPR.G24061, TPR.G24281, TPR.G25292, TPR.G25909, TPR.G2657, TPR.G26675, TPR.G27866, TPR.G28224, TPR.G28664, TPR.G29933, TPR.G29934, TPR.G30049, TPR.G30270, TPR.G31388, TPR.G31490, TPR.G32433,
TPR.G32795, TPR.G33596, TPR.G34054, TPR.G34655, TPR.G34696, TPR.G35211, TPR.G35591, TPR.G35915, TPR.G35919, TPR.G35941, TPR.G36166, TPR.G3630, TPR.G3633, TPR.G36423, TPR.G3653, TPR.G37310, TPR.G37316, TPR.G37364, TPR.G37371, TPR.G37588, TPR.G37833, TPR.G37837, TPR.G38198, TPR.G38958, TPR.G38963,
TPR.G40083, TPR.G40507, TPR.G4523, TPR.G4559, TPR.G4587, TPR.G5302, TPR.G5730, TPR.G5841, TPR.G5861, TPR.G5898, TPR.G5957, TPR.G6053, TPR.G6461, TPR.G7815, TPR.G7857, TPR.G7966, TPR.G8672, TPR.G8803, TPR.G8824, TPR.G9270, TPR.G9736

Transcription factor (22):
TPR.G12937, TPR.G13241, TPR.G14227, TPR.G14358, TPR.G16326, TPR.G16525, TPR.G17095, TPR.G17775, TPR.G18032, TPR.G1985, TPR.G22370, TPR.G22536, TPR.G24277, TPR.G25933, TPR.G27276, TPR.G29064, TPR.G3043, TPR.G38480, TPR.G39073, TPR.G39451, TPR.G4116, TPR.G7939

Transcription factor (21):
TPR.G20206, TPR.G9227, TPR.G17388, TPR.G34731, TPR.G4513, TPR.G33442, TPR.G22528, TPR.G37105, TPR.G8574, TPR.G4314, TPR.G29793, TPR.G2073, TPR.G9562, TPR.G26770, TPR.G9678, TPR.G12176, TPR.G4077, TPR.G14944, TPR.G1986, TPR.G26244, TPR.G6393

MYB transcription factor superfamily (228):
TPR.G3723, TPR.G3460, TPR.G21481, TPR.G38042, TPR.G37677, TPR.G14323, TPR.G37638, TPR.G26641, TPR.G6848, TPR.G21648, TPR.G30195, TPR.G33748, TPR.G12279, TPR.G9073, TPR.G17716, TPR.G24053, TPR.G29808, TPR.G20273, TPR.G2485, TPR.G21412, TPR.G3355, TPR.G33950, TPR.G12479, TPR.G30081, TPR.G39163,
TPR.G11524, TPR.G35666, TPR.G18075, TPR.G15175, TPR.G17614, TPR.G35497, TPR.G26756, TPR.G34706, TPR.G33796, TPR.G9260, TPR.G35419, TPR.G26075, TPR.G3174, TPR.G4045, TPR.G28635, TPR.G11826, TPR.G4995, TPR.G13006, TPR.G33259, TPR.G23282, TPR.G6385, TPR.G9350, TPR.G8378, TPR.G13235, TPR.G16408,
TPR.G28637, TPR.G20235, TPR.G26316, TPR.G22373, TPR.G2458, TPR.G16805, TPR.G36792, TPR.G19428, TPR.G34308, TPR.G24099, TPR.G38347, TPR.G37462, TPR.G10667, TPR.G22828, TPR.G3458, TPR.G23999, TPR.G28037, TPR.G39688, TPR.G24148, TPR.G34621, TPR.G26869, TPR.G37808, TPR.G29251, TPR.G34092, TPR.G38427,
TPR.G23671, TPR.G28377, TPR.G13739, TPR.G18557, TPR.G17709, TPR.G13130, TPR.G16840, TPR.G23167, TPR.G9394, TPR.G4203, TPR.G6159, TPR.G7548, TPR.G20509, TPR.G31973, TPR.G23897, TPR.G27785, TPR.G2182, TPR.G8101, TPR.G10739, TPR.G14855, TPR.G24407, TPR.G4146, TPR.G7829, TPR.G20036, TPR.G34041,
TPR.G35931, TPR.G19197, TPR.G37453, TPR.G18700, TPR.G16370, TPR.G3091, TPR.G32526, TPR.G33531, TPR.G28156, TPR.G6531, TPR.G19770, TPR.G31969, TPR.G24146, TPR.G4084, TPR.G6716, TPR.G25322, TPR.G11119, TPR.G9448, TPR.G1573, TPR.G33553, TPR.G11354, TPR.G1420, TPR.G23297, TPR.G34525, TPR.G31755,
TPR.G30076, TPR.G1374, TPR.G27855, TPR.G24919, TPR.G33915, TPR.G39187, TPR.G14732, TPR.G14618, TPR.G16076, TPR.G24076, TPR.G35908, TPR.G24946, TPR.G14260, TPR.G29523, TPR.G8060, TPR.G3465, TPR.G1534, TPR.G8267, TPR.G25173, TPR.G8717, TPR.G15731, TPR.G10496, TPR.G19321, TPR.G24149, TPR.G12980,
TPR.G13233, TPR.G6611, TPR.G31342, TPR.G18977, TPR.G20701, TPR.G12765, TPR.G18792, TPR.G32500, TPR.G3494, TPR.G37618, TPR.G4561, TPR.G26665, TPR.G6078, TPR.G25467, TPR.G21009, TPR.G30080, TPR.G6339, TPR.G990, TPR.G30408, TPR.G3473, TPR.G1128, TPR.G38375, TPR.G1036, TPR.G4845, TPR.G15224,
TPR.G30073, TPR.G4417, TPR.G26659, TPR.G8814, TPR.G39769, TPR.G37854, TPR.G39177, TPR.G21167, TPR.G27537, TPR.G10187, TPR.G38188, TPR.G14870, TPR.G28191, TPR.G21992, TPR.G12354, TPR.G13279, TPR.G4678, TPR.G10439, TPR.G22021, TPR.G10493, TPR.G26754, TPR.G21330, TPR.G38468, TPR.G34904, TPR.G3583,
TPR.G27450, TPR.G21424, TPR.G1640, TPR.G22286, TPR.G14318, TPR.G19136, TPR.G34085, TPR.G24265, TPR.G37738, TPR.G6644, TPR.G33604, TPR.G32594, TPR.G37318, TPR.G6559, TPR.G30864, TPR.G24800, TPR.G12194, TPR.G14638, TPR.G12646, TPR.G3033, TPR.G7027, TPR.G10759, TPR.G26923, TPR.G26284, TPR.G8426,
TPR.G19141, TPR.G6993, TPR.G6956

Transcription factor (27):
TPR.G10242, TPR.G10584, TPR.G11501, TPR.G11532, TPR.G11685, TPR.G13345, TPR.G1419, TPR.G17241, TPR.G21280, TPR.G22433, TPR.G22437, TPR.G23931, TPR.G24925, TPR.G24927, TPR.G2529, TPR.G28130, TPR.G30573, TPR.G30945, TPR.G3567, TPR.G36631, TPR.G37283, TPR.G40495, TPR.G440, TPR.G5652, TPR.G5672,
TPR.G7009, TPR.G8410

Transcription factor (17):
TPR.G34986 TPR.G24103 TPR.G20082 TPR.G1505 TPR.G36699 TPR.G24113 TPR.G21416 TPR.G33863 TPR.G16958 TPR.G20106 TPR.G20098 TPR.G19736 TPR.G20100 TPR.G13951 TPR.G20154 TPR.G7025 TPR.G20160

WRKY transcription factor activity (101):
TPR.G19690, TPR.G24472, TPR.G27408, TPR.G7206, TPR.G27411, TPR.G40524, TPR.G35730, TPR.G33473, TPR.G16686, TPR.G19981, TPR.G17663, TPR.G18592, TPR.G25716, TPR.G31251, TPR.G1100, TPR.G4638, TPR.G13055, TPR.G40133, TPR.G19160, TPR.G4889, TPR.G13044, TPR.G1686, TPR.G14661, TPR.G31711, TPR.G16341,
TPR.G33711, TPR.G27407, TPR.G5418, TPR.G12840, TPR.G4103, TPR.G4772, TPR.G11099, TPR.G12535, TPR.G3440, TPR.G2162, TPR.G16055, TPR.G27373, TPR.G17306, TPR.G30687, TPR.G6805, TPR.G24876, TPR.G14203, TPR.G14579, TPR.G19951, TPR.G28958, TPR.G1939, TPR.G2231, TPR.G23085, TPR.G27043, TPR.G36082,
TPR.G26862, TPR.G29065, TPR.G28288, TPR.G24967, TPR.G4100, TPR.G4233, TPR.G38906, TPR.G38852, TPR.G24932, TPR.G13065, TPR.G32120, TPR.G1043, TPR.G28770, TPR.G16057, TPR.G29568, TPR.G23723, TPR.G28729, TPR.G12903, TPR.G16500, TPR.G7662, TPR.G17566, TPR.G8036, TPR.G40440, TPR.G13150, TPR.G24437,
TPR.G37053, TPR.G22655, TPR.G35585, TPR.G7704, TPR.G9171, TPR.G12529, TPR.G18662, TPR.G5269, TPR.G1845, TPR.G3581, TPR.G7942, TPR.G11974, TPR.G24274, TPR.G25410, TPR.G34027, TPR.G4470, TPR.G14435, TPR.G38679, TPR.G13051, TPR.G38899, TPR.G36906, TPR.G16693, TPR.G35783, TPR.G23434, TPR.G12332,
TPR.G23810

Transcription factor (21):
TPR.G40088, TPR.G34996, TPR.G16842, TPR.G1735, TPR.G7536, TPR.G35826, TPR.G36946, TPR.G17477, TPR.G27949, TPR.G1051, TPR.G27882, TPR.G27427, TPR.G3110, TPR.G33649, TPR.G19267, TPR.G35878, TPR.G33365, TPR.G38848, TPR.G19795, TPR.G28021, TPR.G19266

Transcription factor (58):
TPR.G10617, TPR.G11239, TPR.G11358, TPR.G1194, TPR.G14076, TPR.G14092, TPR.G1497, TPR.G15027, TPR.G15406, TPR.G15441, TPR.G16306, TPR.G16315, TPR.G16560, TPR.G16796, TPR.G17649, TPR.G1792, TPR.G17993, TPR.G18532, TPR.G19284, TPR.G20208, TPR.G20943, TPR.G21733, TPR.G21743, TPR.G2314, TPR.G23731,
TPR.G23857, TPR.G25734, TPR.G26926, TPR.G26931, TPR.G27073, TPR.G27237, TPR.G27869, TPR.G29324, TPR.G2987, TPR.G30163, TPR.G32457, TPR.G32902, TPR.G33830, TPR.G34069, TPR.G34610, TPR.G3511, TPR.G35628, TPR.G35630, TPR.G35634, TPR.G35635, TPR.G35639, TPR.G36439, TPR.G37493, TPR.G37615, TPR.G38390,
TPR.G38407, TPR.G3996, TPR.G4563, TPR.G6598, TPR.G8179, TPR.G8339, TPR.G8529, TPR.G9710

Transcription factor (6):
TPR.G37739, TPR.G38212, TPR.G33757, TPR.G12772, TPR.G12943, TPR.G12829

Transcription factor (8):
TPR.G10453, TPR.G17790, TPR.G17064, TPR.G12697, TPR.G6210, TPR.G16847, TPR.G5767, TPR.G25235

Transcription factor (4):
TPR.G13003 TPR.G25357 TPR.G8759 TPR.G981

Transcription factor (10):
TPR.G10355, TPR.G11149, TPR.G11159, TPR.G28220, TPR.G29875, TPR.G31928, TPR.G32649, TPR.G4014, TPR.G6965, TPR.G8437

Transcription factor (8):
TPR.G15121 TPR.G11027 TPR.G5813 TPR.G39242 TPR.G32362 TPR.G20749 TPR.G16615 TPR.G22567

Homeobox transcription factor superfamily (120):
TPR.G10369 TPR.G1039 TPR.G10651 TPR.G10666 TPR.G10736 TPR.G10742 TPR.G10747 TPR.G10760 TPR.G10768 TPR.G11509 TPR.G11615 TPR.G11696 TPR.G11704 TPR.G11941 TPR.G13029 TPR.G13053 TPR.G13058 TPR.G13099 TPR.G1426 TPR.G14450 TPR.G14488 TPR.G1476 TPR.G15093 TPR.G15297 TPR.G15305
TPR.G15513 TPR.G15561 TPR.G15782 TPR.G15874 TPR.G15905 TPR.G15989 TPR.G15992 TPR.G16292 TPR.G16613 TPR.G17408 TPR.G17754 TPR.G18185 TPR.G18224 TPR.G18827 TPR.G19341 TPR.G19392 TPR.G19441 TPR.G19592 TPR.G19847 TPR.G19996 TPR.G21376 TPR.G21397 TPR.G21417 TPR.G22381 TPR.G2261
TPR.G23306 TPR.G24063 TPR.G24090 TPR.G24092 TPR.G26052 TPR.G2622 TPR.G26326 TPR.G26354 TPR.G26581 TPR.G27128 TPR.G27836 TPR.G27874 TPR.G28713 TPR.G28858 TPR.G29094 TPR.G29229 TPR.G29437 TPR.G29988 TPR.G30211 TPR.G31297 TPR.G3133 TPR.G31496 TPR.G3150 TPR.G31706 TPR.G31762
TPR.G31774 TPR.G31994 TPR.G32539 TPR.G33153 TPR.G33276 TPR.G33587 TPR.G33640 TPR.G34306 TPR.G34504 TPR.G35010 TPR.G3693 TPR.G37164 TPR.G37173 TPR.G37828 TPR.G3792 TPR.G38153 TPR.G38325 TPR.G38359 TPR.G38387 TPR.G38896 TPR.G3901 TPR.G39859 TPR.G40473 TPR.G4053 TPR.G40786
TPR.G4190 TPR.G4602 TPR.G4617 TPR.G508 TPR.G5386 TPR.G5700 TPR.G5950 TPR.G5974 TPR.G6116 TPR.G6235 TPR.G7352 TPR.G7568 TPR.G7721 TPR.G8296 TPR.G8305 TPR.G8469 TPR.G8667 TPR.G8723 TPR.G9258 TPR.G9283

Transcription factor (168):
TPR.G13933 TPR.G17294 TPR.G26013 TPR.G11209 TPR.G40216 TPR.G39035 TPR.G4794 TPR.G40240 TPR.G32716 TPR.G4765 TPR.G12728 TPR.G30798 TPR.G22430 TPR.G19155 TPR.G29162 TPR.G6351 TPR.G19144 TPR.G22933 TPR.G15013 TPR.G30158 TPR.G5750 TPR.G2753 TPR.G39043 TPR.G8400 TPR.G30664
TPR.G9117 TPR.G4895 TPR.G22425 TPR.G30800 TPR.G13081 TPR.G13416 TPR.G17418 TPR.G30707 TPR.G16512 TPR.G3496 TPR.G21029 TPR.G20237 TPR.G19089 TPR.G17394 TPR.G37167 TPR.G17435 TPR.G11549 TPR.G1979 TPR.G20013 TPR.G28211 TPR.G39186 TPR.G38322 TPR.G28783 TPR.G12240 TPR.G22418
TPR.G707 TPR.G28075 TPR.G23515 TPR.G19067 TPR.G12412 TPR.G15174 TPR.G29767 TPR.G26014 TPR.G19162 TPR.G12755 TPR.G19138 TPR.G11878 TPR.G4257 TPR.G36836 TPR.G11734 TPR.G10811 TPR.G10008 TPR.G17152 TPR.G25926 TPR.G22479 TPR.G16459 TPR.G5381 TPR.G37301 TPR.G25359 TPR.G22428
TPR.G26585 TPR.G27125 TPR.G2609 TPR.G26563 TPR.G28030 TPR.G5348 TPR.G32141 TPR.G12665 TPR.G30432 TPR.G9240 TPR.G27687 TPR.G21589 TPR.G13648 TPR.G6414 TPR.G25651 TPR.G22181 TPR.G18437 TPR.G19623 TPR.G3326 TPR.G3799 TPR.G23488 TPR.G33319 TPR.G10026 TPR.G26734 TPR.G16885
TPR.G21581 TPR.G8830 TPR.G35976 TPR.G29424 TPR.G1572 TPR.G38701 TPR.G13927 TPR.G22421 TPR.G7566 TPR.G29981 TPR.G24207 TPR.G12931 TPR.G22424 TPR.G6850 TPR.G27495 TPR.G21726 TPR.G26550 TPR.G6023 TPR.G9823 TPR.G2429 TPR.G22422 TPR.G7483 TPR.G23528 TPR.G19082 TPR.G15885
TPR.G34901 TPR.G8753 TPR.G27903 TPR.G22722 TPR.G33290 TPR.G2708 TPR.G25408 TPR.G27757 TPR.G17462 TPR.G33122 TPR.G33674 TPR.G12828 TPR.G7378 TPR.G23841 TPR.G38217 TPR.G8904 TPR.G40679 TPR.G4747 TPR.G33231 TPR.G11700 TPR.G12404 TPR.G15864 TPR.G8316 TPR.G33819 TPR.G9504
TPR.G20582 TPR.G1044 TPR.G1653 TPR.G34729 TPR.G23254 TPR.G40159 TPR.G13920 TPR.G37072 TPR.G16079 TPR.G19646 TPR.G7574 TPR.G11698 TPR.G14747 TPR.G36845 TPR.G27109 TPR.G3790 TPR.G6589 TPR.G38452

Transcription factor (2):
TPR.G18268 TPR.G18279

Transcription factor (4):
TPR.G11932, TPR.G12845, TPR.G31702, TPR.G34341

Transcription factor (9):
TPR.G33677, TPR.G32843, TPR.G17883, TPR.G9326, TPR.G13314, TPR.G18027, TPR.G24825, TPR.G2039, TPR.G38536

Transcription factor (3):
TPR.G11674, TPR.G27871, TPR.G30410

Transcription factor (21):
TPR.G12477, TPR.G20718, TPR.G21683, TPR.G24208, TPR.G25743, TPR.G26283, TPR.G26924, TPR.G3489, TPR.G35677, TPR.G37133, TPR.G37263, TPR.G39816, TPR.G39845, TPR.G39869, TPR.G4459, TPR.G4658, TPR.G4981, TPR.G5495, TPR.G8731, TPR.G8740, TPR.G9124

Phosphatase-type transcription factor (7):
TPR.G10109, TPR.G12537, TPR.G15787, TPR.G27333, TPR.G3023, TPR.G33905, TPR.G38143

Transcription factor (6):
TPR.G12342 TPR.G12984 TPR.G13129 TPR.G15744 TPR.G35865 TPR.G37721

Transcription factor (1):
TPR.G25958

Transcription factor (9):
TPR.G12779, TPR.G4386, TPR.G37835, TPR.G29812, TPR.G13118, TPR.G21141, TPR.G37459, TPR.G33679, TPR.G37798

BZIP transcription factor superfamily (76):
TPR.G10272, TPR.G38586, TPR.G28162, TPR.G27338, TPR.G6809, TPR.G25014, TPR.G25523, TPR.G28598, TPR.G17057, TPR.G28802, TPR.G20292, TPR.G18578, TPR.G15933, TPR.G3247, TPR.G16137, TPR.G32936, TPR.G28779, TPR.G10558, TPR.G4035, TPR.G5132, TPR.G8486, TPR.G23149, TPR.G1350, TPR.G5071, TPR.G30423,
TPR.G9303, TPR.G40215, TPR.G30633, TPR.G28497, TPR.G36643, TPR.G12569, TPR.G30511, TPR.G3728, TPR.G8415, TPR.G22687, TPR.G4464, TPR.G37298, TPR.G34625, TPR.G10624, TPR.G11327, TPR.G29643, TPR.G18831, TPR.G18312, TPR.G24358, TPR.G23695, TPR.G2711, TPR.G19547, TPR.G6179, TPR.G19527, TPR.G23806,
TPR.G38360, TPR.G26320, TPR.G6985, TPR.G7167, TPR.G39211, TPR.G6430, TPR.G10365, TPR.G24890, TPR.G35765, TPR.G34377, TPR.G32194, TPR.G16032, TPR.G2247, TPR.G33923, TPR.G9335, TPR.G12972, TPR.G8539, TPR.G12118, TPR.G14939, TPR.G6027, TPR.G30196, TPR.G24191, TPR.G4811, TPR.G21058, TPR.G12949,
TPR.G2650

Transcription factor (4):
TPR.G30621, TPR.G35500, TPR.G35590, TPR.G40396

Transcription factor (26):
TPR.G35048, TPR.G19259, TPR.G32265, TPR.G15800, TPR.G39115, TPR.G8102, TPR.G10582, TPR.G31673, TPR.G2931, TPR.G7182, TPR.G23700, TPR.G20652, TPR.G15086, TPR.G16075, TPR.G3319, TPR.G1009, TPR.G8099, TPR.G32396, TPR.G12853, TPR.G9894, TPR.G32387, TPR.G36387, TPR.G9986, TPR.G38025, TPR.G13717,
TPR.G28025

Transcription factor (2):
TPR.G21653, TPR.G27079

Transcription factor (8):
TPR.G36865 TPR.G8643 TPR.G40124 TPR.G18015 TPR.G36164 TPR.G12621 TPR.G34685 TPR.G31421

Transcription factor (136):
TPR.G20388, TPR.G3230, TPR.G28050, TPR.G9545, TPR.G39329, TPR.G5900, TPR.G20510, TPR.G11556, TPR.G9539, TPR.G15904, TPR.G11300, TPR.G7526, TPR.G20418, TPR.G19376, TPR.G18125, TPR.G25040, TPR.G24615, TPR.G27229, TPR.G34188, TPR.G30934, TPR.G5153, TPR.G19401, TPR.G7453, TPR.G15846, TPR.G7496,
TPR.G18035, TPR.G40309, TPR.G1390, TPR.G9983, TPR.G21972, TPR.G36249, TPR.G33413, TPR.G39336, TPR.G17425, TPR.G20361, TPR.G27166, TPR.G14690, TPR.G916, TPR.G29744, TPR.G9519, TPR.G6382, TPR.G9907, TPR.G17516, TPR.G9165, TPR.G39279, TPR.G9806, TPR.G20817, TPR.G23416, TPR.G2092, TPR.G24016,
TPR.G17486, TPR.G26846, TPR.G16952, TPR.G10574, TPR.G28587, TPR.G23676, TPR.G27877, TPR.G24612, TPR.G28629, TPR.G14510, TPR.G11676, TPR.G29105, TPR.G40841, TPR.G17507, TPR.G7097, TPR.G17630, TPR.G600, TPR.G2699, TPR.G23136, TPR.G18844, TPR.G40266, TPR.G23616, TPR.G35603, TPR.G39876, TPR.G14927,
TPR.G16489, TPR.G40793, TPR.G36472, TPR.G8434, TPR.G38439, TPR.G22307, TPR.G14784, TPR.G12353, TPR.G15255, TPR.G21949, TPR.G25491, TPR.G193, TPR.G32734, TPR.G5180, TPR.G18639, TPR.G36305, TPR.G38495, TPR.G13712, TPR.G1463, TPR.G27713, TPR.G9013, TPR.G29715, TPR.G7930, TPR.G4145, TPR.G7630,
TPR.G27944, TPR.G16986, TPR.G39767, TPR.G646, TPR.G35974, TPR.G34153, TPR.G5129, TPR.G16708, TPR.G26725, TPR.G36052, TPR.G34286, TPR.G92, TPR.G22561, TPR.G39490, TPR.G28057, TPR.G34123, TPR.G12781, TPR.G8949, TPR.G27089, TPR.G17491, TPR.G40442, TPR.G24936, TPR.G7522, TPR.G11200, TPR.G9892,
TPR.G21798, TPR.G3946, TPR.G22527, TPR.G9651, TPR.G39270, TPR.G7121, TPR.G36419, TPR.G40062, TPR.G37658, TPR.G40628, TPR.G7751

Transcription factor (8):
TPR.G12366 TPR.G1469 TPR.G19361 TPR.G2408 TPR.G30480 TPR.G30501 TPR.G33370 TPR.G36023

Transcription factor (1):
TPR.G1270

Transcription factor (4):
TPR.G1561, TPR.G18126, TPR.G32351, TPR.G8242

Transcription factor (2):
TPR.G17530, TPR.G28279

NF-Y transcription factor complex (38):
TPR.G3904, TPR.G16443, TPR.G36853, TPR.G8618, TPR.G6037, TPR.G35526, TPR.G6525, TPR.G14225, TPR.G35775, TPR.G10573, TPR.G31294, TPR.G33210, TPR.G9941, TPR.G2749, TPR.G33235, TPR.G31544, TPR.G14728, TPR.G40833, TPR.G18571, TPR.G33187, TPR.G24145, TPR.G6045, TPR.G25336, TPR.G27659, TPR.G1852,
TPR.G37300, TPR.G24116, TPR.G34009, TPR.G3184, TPR.G5937, TPR.G33162, TPR.G29605, TPR.G2207, TPR.G30677, TPR.G5990, TPR.G26363, TPR.G33296, TPR.G31721

B3 transcription factor superfamily (88):
TPR.G10227, TPR.G1027, TPR.G10611, TPR.G11508, TPR.G11562, TPR.G11716, TPR.G1176, TPR.G12039, TPR.G12710, TPR.G12902, TPR.G13069, TPR.G13084, TPR.G13144, TPR.G13675, TPR.G13677, TPR.G13896, TPR.G1395, TPR.G1412, TPR.G1447, TPR.G15558, TPR.G15734, TPR.G15748, TPR.G15760, TPR.G15761, TPR.G15766,
TPR.G15856, TPR.G1711, TPR.G17458, TPR.G18285, TPR.G18304, TPR.G18616, TPR.G18789, TPR.G18869, TPR.G1889, TPR.G19044, TPR.G1965, TPR.G19803, TPR.G19850, TPR.G20232, TPR.G20815, TPR.G2084, TPR.G21112, TPR.G21113, TPR.G21114, TPR.G21207, TPR.G2166, TPR.G218, TPR.G22027, TPR.G23267, TPR.G23332,
TPR.G23964, TPR.G23979, TPR.G23983, TPR.G23984, TPR.G23994, TPR.G23998, TPR.G24005, TPR.G24011, TPR.G24380, TPR.G25186, TPR.G25463, TPR.G25632, TPR.G25951, TPR.G25995, TPR.G26234, TPR.G26253, TPR.G26826, TPR.G28118, TPR.G28498, TPR.G29346, TPR.G30272, TPR.G30418, TPR.G32054, TPR.G33993, TPR.G34351,
TPR.G34966, TPR.G36725, TPR.G37425, TPR.G37644, TPR.G39275, TPR.G4971, TPR.G5639, TPR.G6125, TPR.G8024, TPR.G8737, TPR.G8891, TPR.G9134, TPR.G9588

GRF-GIF transcription factor complex (14):
TPR.G12990, TPR.G29133, TPR.G9838, TPR.G28672, TPR.G39291, TPR.G14846, TPR.G19535, TPR.G28971, TPR.G25262, TPR.G17478, TPR.G32480, TPR.G15142, TPR.G26642, TPR.G9436

Repression (36):
TPR.G38602, TPR.G33334, TPR.G14943, TPR.G26097, TPR.G36048, TPR.G16509, TPR.G28202, TPR.G28824, TPR.G26483, TPR.G16349, TPR.G7073, TPR.G20092, TPR.G25562, TPR.G22312, TPR.G23503, TPR.G24460, TPR.G31346, TPR.G9213, TPR.G12243, TPR.G32855, TPR.G26470, TPR.G26760, TPR.G25068, TPR.G16322, TPR.G16321,
TPR.G22777, TPR.G34913, TPR.G16337, TPR.G1654, TPR.G9030, TPR.G34692, TPR.G37293, TPR.G7604, TPR.G11749, TPR.G16331, TPR.G16352

Co-activator (11):
TPR.G26156 TPR.G16886 TPR.G30388 TPR.G1126 TPR.G40128 TPR.G36639 TPR.G19835 TPR.G11516 TPR.G16870 TPR.G1103 TPR.G20632

Co-activator (3):
TPR.G20603, TPR.G3382, TPR.G4688

Co-regulator (2):
TPR.G30655, TPR.G15641

NIN-like transcription factor superfamily (13):
TPR.G33948, TPR.G3531, TPR.G8368, TPR.G8150, TPR.G18780, TPR.G26977, TPR.G11841, TPR.G34212, TPR.G38089, TPR.G6602, TPR.G18624, TPR.G9267, TPR.G8366

AP2/ERF transcription factor superfamily (149):
TPR.G10249, TPR.G11056, TPR.G11183, TPR.G11557, TPR.G11640, TPR.G11650, TPR.G11756, TPR.G12311, TPR.G13083, TPR.G13401, TPR.G1385, TPR.G14099, TPR.G14499, TPR.G14509, TPR.G14585, TPR.G14631, TPR.G15653, TPR.G16373, TPR.G16677, TPR.G16806, TPR.G17030, TPR.G17402, TPR.G17424, TPR.G1743, TPR.G17565,
TPR.G18079, TPR.G18116, TPR.G18566, TPR.G18726, TPR.G19058, TPR.G19123, TPR.G19133, TPR.G19225, TPR.G20224, TPR.G20511, TPR.G21438, TPR.G2163, TPR.G21774, TPR.G218, TPR.G2204, TPR.G22199, TPR.G22651, TPR.G23427, TPR.G24189, TPR.G24394, TPR.G24546, TPR.G24708, TPR.G24711, TPR.G24861, TPR.G25043,
TPR.G25063, TPR.G25064, TPR.G25067, TPR.G25071, TPR.G25075, TPR.G25079, TPR.G25147, TPR.G2526, TPR.G25371, TPR.G25437, TPR.G25557, TPR.G25658, TPR.G25951, TPR.G25955, TPR.G26211, TPR.G26276, TPR.G26432, TPR.G26446, TPR.G26452, TPR.G26458, TPR.G26809, TPR.G26859, TPR.G26889, TPR.G27001, TPR.G27479,
TPR.G27518, TPR.G27809, TPR.G27816, TPR.G27938, TPR.G28005, TPR.G2801, TPR.G28934, TPR.G2901, TPR.G2969, TPR.G29839, TPR.G30206, TPR.G30478, TPR.G30889, TPR.G3129, TPR.G31589, TPR.G31685, TPR.G32231, TPR.G32504, TPR.G33071, TPR.G33261, TPR.G33297, TPR.G3347, TPR.G335, TPR.G33964, TPR.G3402,
TPR.G34062, TPR.G34483, TPR.G35015, TPR.G35202, TPR.G35513, TPR.G35549, TPR.G35703, TPR.G35743, TPR.G35945, TPR.G35946, TPR.G35959, TPR.G36781, TPR.G36969, TPR.G3700, TPR.G3712, TPR.G37218, TPR.G37665, TPR.G37946, TPR.G37982, TPR.G38008, TPR.G3801, TPR.G38396, TPR.G38699, TPR.G38760, TPR.G38918,
TPR.G39053, TPR.G39310, TPR.G39931, TPR.G4255, TPR.G4298, TPR.G4488, TPR.G5440, TPR.G5692, TPR.G5726, TPR.G5728, TPR.G5744, TPR.G5915, TPR.G6018, TPR.G6483, TPR.G6618, TPR.G6693, TPR.G6820, TPR.G7184, TPR.G7537, TPR.G787, TPR.G8351, TPR.G8891, TPR.G9146, TPR.G9331

AHL transcription factor superfamily (29):
TPR.G10260, TPR.G10277, TPR.G10655, TPR.G10671, TPR.G12301, TPR.G12653, TPR.G12832, TPR.G15853, TPR.G16028, TPR.G16612, TPR.G17451, TPR.G18829, TPR.G19570, TPR.G21741, TPR.G22891, TPR.G26048, TPR.G2614, TPR.G26320, TPR.G26449, TPR.G2875, TPR.G28856, TPR.G29028, TPR.G29032, TPR.G32083, TPR.G37607,
TPR.G37855, TPR.G5691, TPR.G6681, TPR.G7000

Transcription factor (7):
TPR.G10044 TPR.G1388 TPR.G15672 TPR.G23470 TPR.G26076 TPR.G26118 TPR.G37873

MapMan bin: RNA biosynthesis > transcriptional regulation
Identifier: 15.5
Parent bin: RNA biosynthesis
Child terms with annotated genes: RNA biosynthesis > transcriptional regulation > C2C2 transcription factor superfamily (91); RNA biosynthesis > transcriptional regulation > transcription factor (E2F) (4); RNA biosynthesis > transcriptional regulation > transcription factor (EIL) (7); RNA biosynthesis > transcriptional regulation > transcription factor (GRAS) (58); RNA biosynthesis > transcriptional regulation > transcription factor (HSF) (25); RNA biosynthesis > transcriptional regulation > transcription factor (MADS/AGL) (127); RNA biosynthesis > transcriptional regulation > transcription factor (C2H2-ZF) (129); RNA biosynthesis > transcriptional regulation > transcription factor (C3H-ZF) (33); RNA biosynthesis > transcriptional regulation > transcription factor (NAC) (96); RNA biosynthesis > transcriptional regulation > transcription factor (SBP) (22); RNA biosynthesis > transcriptional regulation > transcription factor (TCP) (21); RNA biosynthesis > transcriptional regulation > MYB  transcription factor superfamily (228); RNA biosynthesis > transcriptional regulation > transcription factor (Trihelix) (27); RNA biosynthesis > transcriptional regulation > transcription factor (TUB) (17); RNA biosynthesis > transcriptional regulation > WRKY transcription factor activity (101); RNA biosynthesis > transcriptional regulation > transcription factor (ARR-B) (21); RNA biosynthesis > transcriptional regulation > transcription factor (AS2/LOB) (58); RNA biosynthesis > transcriptional regulation > transcription factor (ARID) (6); RNA biosynthesis > transcriptional regulation > transcription factor (CAMTA) (8); RNA biosynthesis > transcriptional regulation > transcription factor (ELF3) (4); RNA biosynthesis > transcriptional regulation > transcription factor (GeBP) (10); RNA biosynthesis > transcriptional regulation > transcription factor (PHD) (8); RNA biosynthesis > transcriptional regulation > Homeobox  transcription factor superfamily (120); RNA biosynthesis > transcriptional regulation > transcription factor (bHLH) (168); RNA biosynthesis > transcriptional regulation > transcription factor (S1Fa) (2); RNA biosynthesis > transcriptional regulation > transcription factor (BBR/BPC) (4); RNA biosynthesis > transcriptional regulation > transcription factor (BSD) (9); RNA biosynthesis > transcriptional regulation > transcription factor (VOZ) (3); RNA biosynthesis > transcriptional regulation > transcription factor (OFP) (21); RNA biosynthesis > transcriptional regulation > phosphatase-type transcription factor (DBP) (7); RNA biosynthesis > transcriptional regulation > transcription factor (BZR) (6); RNA biosynthesis > transcriptional regulation > transcription factor (LFY) (1); RNA biosynthesis > transcriptional regulation > transcription factor (LIM) (9); RNA biosynthesis > transcriptional regulation > bZIP  transcription factor superfamily (76); RNA biosynthesis > transcriptional regulation > transcription factor (HRT) (4); RNA biosynthesis > transcriptional regulation > transcription factor (PLATZ) (26); RNA biosynthesis > transcriptional regulation > transcription factor (ULT) (2); RNA biosynthesis > transcriptional regulation > transcription factor (TIFY) (8); RNA biosynthesis > transcriptional regulation > transcription factor (FRS/FRF) (136); RNA biosynthesis > transcriptional regulation > transcription factor (SRS) (8); RNA biosynthesis > transcriptional regulation > transcription factor (SAP) (1); RNA biosynthesis > transcriptional regulation > transcription factor (HUA2) (4); RNA biosynthesis > transcriptional regulation > transcription factor (DPB3) (2); RNA biosynthesis > transcriptional regulation > NF-Y transcription factor complex (38); RNA biosynthesis > transcriptional regulation > B3  transcription factor superfamily (88); RNA biosynthesis > transcriptional regulation > GRF-GIF transcription factor complex (14); RNA biosynthesis > transcriptional regulation > transcriptional repression (36); RNA biosynthesis > transcriptional regulation > transcriptional co-activator (BET/GTE) (11); RNA biosynthesis > transcriptional regulation > transcriptional co-activator (P15) (3); RNA biosynthesis > transcriptional regulation > transcriptional co-regulator (Pirin) (2); RNA biosynthesis > transcriptional regulation > NIN-like  transcription factor superfamily (13); RNA biosynthesis > transcriptional regulation > AP2/ERF  transcription factor superfamily (149); RNA biosynthesis > transcriptional regulation > AHL transcription factor superfamily (29); RNA biosynthesis > transcriptional regulation > transcription factor (TCX/CPP) (7)
